A KEGG organism pathway
Organism: Taylorella equigenitalis 14/56 (Prokaryotes > Bacteria > Betaproteobacteria > Taylorella)
The steps and any description are KEGG's general ones. This genome's genes are matched to them by orthology.

Reactions
  D-Ornithine <=> 5-Amino-2-oxopentanoic acid. D-Ornithine + 2-Oxo acid <=> 5-Amino-2-oxopentanoic acid + D-Amino acid (R02459, EC 2.6.1.21). Catalysed by D-alanine transaminase: KUK_1069.
  D-Arginine <=> 5-Guanidino-2-oxopentanoate. D-Arginine + 2-Oxo acid <=> 5-Guanidino-2-oxopentanoate + D-Amino acid (R02924, EC 2.6.1.21). Catalysed by D-alanine transaminase: KUK_1069.
  L-Arginine <=> D-Arginine (R00567, EC 5.1.1.10). Catalysed by amino-acid racemase: KUK_1286.
  L-Alanine <=> D-Alanine (R00401, EC 5.1.1.1). Catalysed by alanine racemase: alr (KUK_1002).
  D-Alanine <=> Pyruvate. D-Alanine + 2-Oxoglutarate <=> Pyruvate + D-Glutamate (R01148, EC 2.6.1.21). Catalysed by D-alanine transaminase: KUK_1069.
  D-Alanine => D-Alanyl-D-alanine. ATP + 2 D-Alanine <=> ADP + Orthophosphate + D-Alanyl-D-alanine (R01150, EC 6.3.2.4). Catalysed by D-alanine-D-alanine ligase: ddlB (KUK_0726).
  D-Alanine <=> Pyruvate. D-Amino acid + Pyruvate <=> 2-Oxo acid + D-Alanine (R01344, EC 2.6.1.21). Catalysed by D-alanine transaminase: KUK_1069.
  L-Glutamine <=> D-Glutamine (R00579, EC 5.1.1.10). Catalysed by amino-acid racemase: KUK_1286.
  D-Glutamate => UDP-N-acetylmuramoyl-L-alanyl-D-glutamate. ATP + UDP-N-acetylmuramoyl-L-alanine + D-Glutamate <=> ADP + Orthophosphate + UDP-N-acetylmuramoyl-L-alanyl-D-glutamate (R02783, EC 6.3.2.9). Catalysed by UDP-N-acetylmuramoylalanine--D-glutamate ligase: murD (KUK_0371).
  L-Glutamate <=> D-Glutamate (R00260, EC 5.1.1.3). Catalysed by glutamate racemase: KUK_0534.
  L-Serine <=> D-Serine (R00589, EC 5.1.1.10). Catalysed by amino-acid racemase: KUK_1286.
  L-Ornithine <=> D-Ornithine (R00672, EC 5.1.1.10). Catalysed by amino-acid racemase: KUK_1286.
  D-Phenylalanine <=> Phenylpyruvate. D-Phenylalanine + 2-Oxoglutarate <=> Phenylpyruvate + D-Glutamate (R01582, EC 2.6.1.21). Catalysed by D-alanine transaminase: KUK_1069.
  L-Cysteine <=> D-Cysteine (R00903, EC 5.1.1.10). Catalysed by amino-acid racemase: KUK_1286.
  LL-2,6-Diaminoheptanedioate <=> meso-2,6-Diaminoheptanedioate (R02735, EC 5.1.1.7). Catalysed by diaminopimelate epimerase: dapF (KUK_1164).
  meso-2,6-Diaminoheptanedioate => L-Lysine. meso-2,6-Diaminoheptanedioate <=> L-Lysine + CO2 (R00451, EC 4.1.1.20). Catalysed by diaminopimelate decarboxylase: lysA (KUK_0799).
  L-Lysine <=> D-Lysine (R00460, EC 5.1.1.10). Catalysed by amino-acid racemase: KUK_1286.
  D-Lysine => 6-Amino-2-oxohexanoate. D-Lysine + 2-Oxo acid <=> 6-Amino-2-oxohexanoate + D-Amino acid (R02851, EC 2.6.1.21). Catalysed by D-alanine transaminase: KUK_1069.

Name of this pathway: D-Amino acid metabolism - Taylorella equigenitalis 14/56
KEGG pathway teg00470
Class: Metabolism > Metabolism of other amino acids
